One subsystem of EMBL GEMs Pseudoxanthomonas spadix BD a59, a genome-scale metabolic model of Pseudoxanthomonas spadix BD a59: 11 reactions and 13 genes.
The model file names no subsystems; reactions are grouped by the subsystem or pathway that their identifiers have in BiGG, VMH, KEGG or MetaCyc, so a group may be only a fragment of its pathway.

- L-Aspartate + ATP <=> 4-Phospho-L-aspartate + ADP in the cytosol. Aspartate kinase (EC 2.7.2.4), encoded by WP_014160001.1 or WP_014160027.1.
- L-Aspartate 4-semialdehyde + NADP+ + Phosphate <=> 4-Phospho-L-aspartate + H+ + NADPH in the cytosol. Aspartate-semialdehyde dehydrogenase (EC 1.2.1.11), encoded by WP_014160231.1.
- L-Allo-threonine + NADP+ <=> L-2-Amino-3-oxobutanoate + H+ + NADPH in the cytosol. L-allo-threonine dehydrogenase (EC 1.1.1.381), encoded by WP_014159580.1 or WP_014161992.1.
- L-Homoserine + NADP+ <=> L-Aspartate 4-semialdehyde + H+ + NADPH in the cytosol. Homoserine dehydrogenase (NADPH) (EC 1.1.1.3), encoded by WP_014160027.1.
- L-Aspartate 4-semialdehyde + Pyruvate => 2,3-Dihydrodipicolinate + H+ + 2 H2O in the cytosol. Dihydrodipicolinate synthase, encoded by WP_014160195.1 or WP_014160327.1.
- 2,3-Dihydrodipicolinate + H+ + NADPH => NADP+ + 2,3,4,5-Tetrahydrodipicolinate in the cytosol. Dihydrodipicolinate reductase (NADPH) (EC 1.3.1.26), encoded by WP_014160569.1.
- H2O + Succinyl-CoA + 2,3,4,5-Tetrahydrodipicolinate => CoA + N-Succinyl-2-L-amino-6-oxoheptanedioate in the cytosol. Tetrahydrodipicolinate succinylase (EC 2.3.1.117), encoded by WP_083833607.1.
- 2-Oxoglutarate + N-Succinyl-LL-2,6-diaminoheptanedioate <=> L-Glutamate + N-Succinyl-2-L-amino-6-oxoheptanedioate in the cytosol. Succinyldiaminopimelate transaminase (EC 2.6.1.17), encoded by WP_014161542.1.
- H2O + N-Succinyl-LL-2,6-diaminoheptanedioate => LL-2,6-Diaminoheptanedioate + Succinate in the cytosol. Succinyl-diaminopimelate desuccinylase (EC 3.5.1.18), encoded by WP_014161044.1.
- LL-2,6-Diaminoheptanedioate <=> Meso-2,6-Diaminoheptanedioate in the cytosol. Diaminopimelate epimerase (EC 5.1.1.7), encoded by WP_014159422.1.
- H2O + O-Phospho-L-homoserine => Phosphate + L-Threonine in the cytosol. Threonine synthase (EC 4.2.3.1), encoded by WP_014160029.1.

Genes: WP_014160231.1, WP_014160001.1, WP_014160027.1, WP_014159580.1, WP_014161992.1, WP_014159422.1, WP_014160569.1, WP_014160195.1, WP_014160327.1, WP_014161044.1, WP_014161542.1, WP_083833607.1, WP_014160029.1

Subsystem: Threonine and Lysine Metabolism